Isopentenyl diphosphate biosynthesis via mevalonate pathway in Handroanthus impetiginosus

Class: Isoprenoid biosynthesis. Proteins placed by automatic annotation (unreviewed entries).

Sub-pathway: isopentenyl diphosphate from (R)-mevalonate
Step 1 of 3: mevalonate kinase (EC 2.7.1.36). Genes: CDL12_06261 (A0A2G9HU62)
  (R)-mevalonate + ATP = (R)-5-phosphomevalonate + ADP + H(+) [RHEA:17065]

Not placed at a step:
Other members. Genes: CDL12_24830 (A0A2G9GBJ3), CDL12_09473 (A0A2G9HK06)
